Organism: Chromatocurvus halotolerans. Proteins placed by automatic annotation (unreviewed entries).

Sub-pathway: 5-aminolevulinate from L-glutamyl-tRNA(Glu)
Step 1 of 2: glutamyl-tRNA reductase (EC 1.2.1.70). Genes: hemA (EV688_105213, A0A4R2KPU4)
  (S)-4-amino-5-oxopentanoate + tRNA(Glu) + NADP(+) = L-glutamyl-tRNA(Glu) + NADPH + H(+) [RHEA:12344]
Step 2 of 2: glutamate-1-semialdehyde 2,1-aminomutase (EC 5.4.3.8). Genes: hemL (EV688_12042, A0A4R2KP96)
  (S)-4-amino-5-oxopentanoate = 5-aminolevulinate [RHEA:14265]

Sub-pathway: coproporphyrinogen-III from 5-aminolevulinate
Step 1 of 4: porphobilinogen synthase (EC 4.2.1.24). Genes: EV688_12041 (A0A4R2KHQ1)
  2 5-aminolevulinate = porphobilinogen + 2 H2O + H(+) [RHEA:24064]
Step 2 of 4: hydroxymethylbilane synthase (EC 2.5.1.61). Genes: hemC (EV688_103240, A0A4R2LD08)
  4 porphobilinogen + H2O = hydroxymethylbilane + 4 NH4(+) [RHEA:13185]
Step 3 of 4: uroporphyrinogen-III synthase (EC 4.2.1.75). Genes: EV688_103241 (A0A4R2L0L1)
  hydroxymethylbilane = uroporphyrinogen III + H2O [RHEA:18965]
Step 4 of 4: uroporphyrinogen decarboxylase (EC 4.1.1.37). Genes: hemE (EV688_104205, A0A4V2SBT5)
  uroporphyrinogen III + 4 H(+) = coproporphyrinogen III + 4 CO2 [RHEA:19865]

Sub-pathway: protoporphyrinogen-IX from coproporphyrinogen-III (AdoMet route)
Step 1 of 1: coproporphyrinogen dehydrogenase (EC 1.3.98.3). Genes: EV688_102145 (A0A4R2L4Z2), EV688_103205 (A0A4V2SBY0)
  coproporphyrinogen III + 2 S-adenosyl-L-methionine = protoporphyrinogen IX + 2 5'-deoxyadenosine + 2 L-methionine + 2 CO2 [RHEA:15425]

Sub-pathway: protoporphyrinogen-IX from coproporphyrinogen-III (O2 route)
Step 1 of 1: coproporphyrinogen oxidase (EC 1.3.3.3). Genes: hemF (EV688_1168, A0A4R2KKT2)
  coproporphyrinogen III + O2 + 2 H(+) = protoporphyrinogen IX + 2 CO2 + 2 H2O [RHEA:18257]

Sub-pathway: protoporphyrin-IX from protoporphyrinogen-IX
Step 1 of 1. Genes: EV688_12043 (A0A4R2KMB1)
  protoporphyrinogen IX + 3 A = protoporphyrin IX + 3 AH2 [RHEA:62000]

Pathway: protoporphyrin-IX biosynthesis (porphyrin-containing compound metabolism) in Chromatocurvus halotolerans.
